Fatty acid biosynthesis - Octadecabacter temperatus
KEGG pathway otm00061
Organism: Octadecabacter temperatus (Prokaryotes > Bacteria > Alphaproteobacteria > Octadecabacter)
Genes are placed on KEGG's reference pathway by orthology. The organism may not use every step.
Class: Metabolism > Lipid metabolism

[Fatty acid biosynthesis, elongation (module M00083, complete in this genome)]
1. Acetyl-[acyl-carrier protein] + Malonyl-[acyl-carrier protein] => Acetoacetyl-[acp]. Acetyl-[acyl-carrier protein] + Malonyl-[acyl-carrier protein] <=> Acetoacetyl-[acp] + CO2 + Acyl-carrier protein (R04355, EC 2.3.1.179, 2.3.1.41). Catalysed by 3-oxoacyl-[acyl-carrier-protein] synthase I: fabB (OSB_24670); 3-oxoacyl-[acyl-carrier-protein] synthase II: fabF_2 (OSB_19580).
2. Acetoacetyl-[acp] <=> (3R)-3-Hydroxybutanoyl-[acyl-carrier protein]. (3R)-3-Hydroxybutanoyl-[acyl-carrier protein] + NADP+ <=> Acetoacetyl-[acp] + NADPH + H+ (R04533, EC 1.1.1.100). Catalysed by 3-oxoacyl-[acyl-carrier protein] reductase: fabG_1 (OSB_19610), fabG_2 (OSB_20420), ycdF_2 (OSB_21240), fabG_3 (OSB_23450).
3. (3R)-3-Hydroxybutanoyl-[acyl-carrier protein] <=> But-2-enoyl-[acyl-carrier protein]. (3R)-3-Hydroxybutanoyl-[acyl-carrier protein] <=> But-2-enoyl-[acyl-carrier protein] + H2O (R04428, EC 4.2.1.59). Catalysed by 3-hydroxyacyl-[acyl-carrier protein] dehydratase / trans-2-decenoyl-[acyl-carrier protein] isomerase: fabA (OSB_24650); 3-hydroxyacyl-[acyl-carrier-protein] dehydratase: fabZ (OSB_13930).
4. But-2-enoyl-[acyl-carrier protein] <=> Butyryl-[acp]. Butyryl-[acp] + NAD+ <=> But-2-enoyl-[acyl-carrier protein] + NADH + H+ (R04429, EC 1.3.1.9). Catalysed by enoyl-[acyl-carrier protein] reductase I: fabI_1 (OSB_16470), fabI_2 (OSB_24680). Alternatively: Butyryl-[acp] + NADP+ <=> But-2-enoyl-[acyl-carrier protein] + NADPH + H+ (R04430, EC 1.3.1.10). Catalysed by enoyl-[acyl-carrier protein] reductase I: fabI_1, fabI_2.
5. Butyryl-[acp] + Malonyl-[acyl-carrier protein] => 3-Oxohexanoyl-[acp]. Butyryl-[acp] + Malonyl-[acyl-carrier protein] <=> 3-Oxohexanoyl-[acp] + CO2 + Acyl-carrier protein (R04952, EC 2.3.1.179, 2.3.1.41). Catalysed by 3-oxoacyl-[acyl-carrier-protein] synthase I: fabB; 3-oxoacyl-[acyl-carrier-protein] synthase II: fabF_2.
6. 3-Oxohexanoyl-[acp] <=> (3R)-3-Hydroxyhexanoyl-[acyl-carrier protein]. (3R)-3-Hydroxyhexanoyl-[acyl-carrier protein] + NADP+ <=> 3-Oxohexanoyl-[acp] + NADPH + H+ (R04953, EC 1.1.1.100). Catalysed by 3-oxoacyl-[acyl-carrier protein] reductase: fabG_1, fabG_2, ycdF_2, fabG_3.
7. (3R)-3-Hydroxyhexanoyl-[acyl-carrier protein] <=> trans-Hex-2-enoyl-[acp]. (3R)-3-Hydroxyhexanoyl-[acyl-carrier protein] <=> trans-Hex-2-enoyl-[acp] + H2O (R04954, EC 4.2.1.59). Catalysed by 3-hydroxyacyl-[acyl-carrier protein] dehydratase / trans-2-decenoyl-[acyl-carrier protein] isomerase: fabA; 3-hydroxyacyl-[acyl-carrier-protein] dehydratase: fabZ.
8. trans-Hex-2-enoyl-[acp] <=> Hexanoyl-[acp]. Hexanoyl-[acp] + NAD+ <=> trans-Hex-2-enoyl-[acp] + NADH + H+ (R04955, EC 1.3.1.9). Catalysed by enoyl-[acyl-carrier protein] reductase I: fabI_1, fabI_2. Alternatively: Hexanoyl-[acp] + NADP+ <=> trans-Hex-2-enoyl-[acp] + NADPH + H+ (R04956, EC 1.3.1.10). Catalysed by enoyl-[acyl-carrier protein] reductase I: fabI_1, fabI_2.
9. Hexanoyl-[acp] + Malonyl-[acyl-carrier protein] => 3-Oxooctanoyl-[acp]. Hexanoyl-[acp] + Malonyl-[acyl-carrier protein] <=> 3-Oxooctanoyl-[acp] + CO2 + Acyl-carrier protein (R04957, EC 2.3.1.179, 2.3.1.41). Catalysed by 3-oxoacyl-[acyl-carrier-protein] synthase I: fabB; 3-oxoacyl-[acyl-carrier-protein] synthase II: fabF_2.
10. 3-Oxooctanoyl-[acp] <=> (3R)-3-Hydroxyoctanoyl-[acyl-carrier protein]. (3R)-3-Hydroxyoctanoyl-[acyl-carrier protein] + NADP+ <=> 3-Oxooctanoyl-[acp] + NADPH + H+ (R04536, EC 1.1.1.100). Catalysed by 3-oxoacyl-[acyl-carrier protein] reductase: fabG_1, fabG_2, ycdF_2, fabG_3.
11. (3R)-3-Hydroxyoctanoyl-[acyl-carrier protein] <=> trans-Oct-2-enoyl-[acp]. (3R)-3-Hydroxyoctanoyl-[acyl-carrier protein] <=> trans-Oct-2-enoyl-[acp] + H2O (R04537, EC 4.2.1.59). Catalysed by 3-hydroxyacyl-[acyl-carrier protein] dehydratase / trans-2-decenoyl-[acyl-carrier protein] isomerase: fabA; 3-hydroxyacyl-[acyl-carrier-protein] dehydratase: fabZ.
12. trans-Oct-2-enoyl-[acp] <=> Octanoyl-[acp]. Octanoyl-[acp] + NAD+ <=> trans-Oct-2-enoyl-[acp] + NADH + H+ (R04958, EC 1.3.1.9). Catalysed by enoyl-[acyl-carrier protein] reductase I: fabI_1, fabI_2. Alternatively: Octanoyl-[acp] + NADP+ <=> trans-Oct-2-enoyl-[acp] + NADPH + H+ (R04959, EC 1.3.1.10). Catalysed by enoyl-[acyl-carrier protein] reductase I: fabI_1, fabI_2.
13. Octanoyl-[acp] + Malonyl-[acyl-carrier protein] => 3-Oxodecanoyl-[acp]. Octanoyl-[acp] + Malonyl-[acyl-carrier protein] <=> 3-Oxodecanoyl-[acp] + CO2 + Acyl-carrier protein (R04960, EC 2.3.1.179, 2.3.1.41). Catalysed by 3-oxoacyl-[acyl-carrier-protein] synthase I: fabB; 3-oxoacyl-[acyl-carrier-protein] synthase II: fabF_2.
14. 3-Oxodecanoyl-[acp] <=> (3R)-3-Hydroxydecanoyl-[acyl-carrier protein]. (3R)-3-Hydroxydecanoyl-[acyl-carrier protein] + NADP+ <=> 3-Oxodecanoyl-[acp] + NADPH (R04534, EC 1.1.1.100). Catalysed by 3-oxoacyl-[acyl-carrier protein] reductase: fabG_1, fabG_2, ycdF_2, fabG_3.
15. (3R)-3-Hydroxydecanoyl-[acyl-carrier protein] <=> trans-Dec-2-enoyl-[acp]. (3R)-3-Hydroxydecanoyl-[acyl-carrier protein] <=> trans-Dec-2-enoyl-[acp] + H2O (R04535, EC 4.2.1.59). Catalysed by 3-hydroxyacyl-[acyl-carrier protein] dehydratase / trans-2-decenoyl-[acyl-carrier protein] isomerase: fabA; 3-hydroxyacyl-[acyl-carrier-protein] dehydratase: fabZ.
16. trans-Dec-2-enoyl-[acp] <=> Decanoyl-[acp]. Decanoyl-[acp] + NAD+ <=> trans-Dec-2-enoyl-[acp] + NADH + H+ (R04961, EC 1.3.1.9). Catalysed by enoyl-[acyl-carrier protein] reductase I: fabI_1, fabI_2. Alternatively: Decanoyl-[acp] + NADP+ <=> trans-Dec-2-enoyl-[acp] + NADPH + H+ (R04962, EC 1.3.1.10). Catalysed by enoyl-[acyl-carrier protein] reductase I: fabI_1, fabI_2.
17. Decanoyl-[acp] + Malonyl-[acyl-carrier protein] => 3-Oxododecanoyl-[acp]. Decanoyl-[acp] + Malonyl-[acyl-carrier protein] <=> 3-Oxododecanoyl-[acp] + CO2 + Acyl-carrier protein (R04963, EC 2.3.1.179, 2.3.1.41). Catalysed by 3-oxoacyl-[acyl-carrier-protein] synthase I: fabB; 3-oxoacyl-[acyl-carrier-protein] synthase II: fabF_2.
18. 3-Oxododecanoyl-[acp] <=> (3R)-3-Hydroxydodecanoyl-[acyl-carrier protein]. (3R)-3-Hydroxydodecanoyl-[acyl-carrier protein] + NADP+ <=> 3-Oxododecanoyl-[acp] + NADPH + H+ (R04964, EC 1.1.1.100). Catalysed by 3-oxoacyl-[acyl-carrier protein] reductase: fabG_1, fabG_2, ycdF_2, fabG_3.
19. (3R)-3-Hydroxydodecanoyl-[acyl-carrier protein] <=> trans-Dodec-2-enoyl-[acp]. (3R)-3-Hydroxydodecanoyl-[acyl-carrier protein] <=> trans-Dodec-2-enoyl-[acp] + H2O (R04965, EC 4.2.1.59). Catalysed by 3-hydroxyacyl-[acyl-carrier protein] dehydratase / trans-2-decenoyl-[acyl-carrier protein] isomerase: fabA; 3-hydroxyacyl-[acyl-carrier-protein] dehydratase: fabZ.
20. trans-Dodec-2-enoyl-[acp] <=> Dodecanoyl-[acyl-carrier protein]. Dodecanoyl-[acyl-carrier protein] + NAD+ <=> trans-Dodec-2-enoyl-[acp] + NADH + H+ (R04724, EC 1.3.1.9). Catalysed by enoyl-[acyl-carrier protein] reductase I: fabI_1, fabI_2. Alternatively: Dodecanoyl-[acyl-carrier protein] + NADP+ <=> trans-Dodec-2-enoyl-[acp] + NADPH + H+ (R04725, EC 1.3.1.10). Catalysed by enoyl-[acyl-carrier protein] reductase I: fabI_1, fabI_2.
21. Dodecanoyl-[acyl-carrier protein] + Malonyl-[acyl-carrier protein] => 3-Oxotetradecanoyl-[acp]. Dodecanoyl-[acyl-carrier protein] + Malonyl-[acyl-carrier protein] <=> 3-Oxotetradecanoyl-[acp] + CO2 + Acyl-carrier protein (R04726, EC 2.3.1.179, 2.3.1.41). Catalysed by 3-oxoacyl-[acyl-carrier-protein] synthase I: fabB; 3-oxoacyl-[acyl-carrier-protein] synthase II: fabF_2.
22. 3-Oxotetradecanoyl-[acp] <=> (3R)-3-Hydroxytetradecanoyl-[acyl-carrier protein]. (3R)-3-Hydroxytetradecanoyl-[acyl-carrier protein] + NADP+ <=> 3-Oxotetradecanoyl-[acp] + NADPH + H+ (R04566, EC 1.1.1.100). Catalysed by 3-oxoacyl-[acyl-carrier protein] reductase: fabG_1, fabG_2, ycdF_2, fabG_3.
23. (3R)-3-Hydroxytetradecanoyl-[acyl-carrier protein] <=> trans-Tetradec-2-enoyl-[acp]. (3R)-3-Hydroxytetradecanoyl-[acyl-carrier protein] <=> trans-Tetradec-2-enoyl-[acp] + H2O (R04568, EC 4.2.1.59). Catalysed by 3-hydroxyacyl-[acyl-carrier protein] dehydratase / trans-2-decenoyl-[acyl-carrier protein] isomerase: fabA; 3-hydroxyacyl-[acyl-carrier-protein] dehydratase: fabZ.
24. trans-Tetradec-2-enoyl-[acp] <=> Tetradecanoyl-[acp]. Tetradecanoyl-[acp] + NAD+ <=> trans-Tetradec-2-enoyl-[acp] + NADH + H+ (R04966, EC 1.3.1.9). Catalysed by enoyl-[acyl-carrier protein] reductase I: fabI_1, fabI_2. Alternatively: Tetradecanoyl-[acp] + NADP+ <=> trans-Tetradec-2-enoyl-[acp] + NADPH + H+ (R04967, EC 1.3.1.10). Catalysed by enoyl-[acyl-carrier protein] reductase I: fabI_1, fabI_2.
25. Tetradecanoyl-[acp] + Malonyl-[acyl-carrier protein] => 3-Oxohexadecanoyl-[acp]. Tetradecanoyl-[acp] + Malonyl-[acyl-carrier protein] <=> 3-Oxohexadecanoyl-[acp] + CO2 + Acyl-carrier protein (R04968, EC 2.3.1.179, 2.3.1.41). Catalysed by 3-oxoacyl-[acyl-carrier-protein] synthase I: fabB; 3-oxoacyl-[acyl-carrier-protein] synthase II: fabF_2.
26. 3-Oxohexadecanoyl-[acp] <=> (3R)-3-Hydroxypalmitoyl-[acyl-carrier protein]. (3R)-3-Hydroxypalmitoyl-[acyl-carrier protein] + NADP+ <=> 3-Oxohexadecanoyl-[acp] + NADPH + H+ (R04543, EC 1.1.1.100). Catalysed by 3-oxoacyl-[acyl-carrier protein] reductase: fabG_1, fabG_2, ycdF_2, fabG_3.
27. (3R)-3-Hydroxypalmitoyl-[acyl-carrier protein] <=> trans-Hexadec-2-enoyl-[acp]. (3R)-3-Hydroxypalmitoyl-[acyl-carrier protein] <=> trans-Hexadec-2-enoyl-[acp] + H2O (R04544, EC 4.2.1.59). Catalysed by 3-hydroxyacyl-[acyl-carrier protein] dehydratase / trans-2-decenoyl-[acyl-carrier protein] isomerase: fabA; 3-hydroxyacyl-[acyl-carrier-protein] dehydratase: fabZ.
28. trans-Hexadec-2-enoyl-[acp] <=> Hexadecanoyl-[acp]. Hexadecanoyl-[acp] + NAD+ <=> trans-Hexadec-2-enoyl-[acp] + NADH + H+ (R04969, EC 1.3.1.9). Catalysed by enoyl-[acyl-carrier protein] reductase I: fabI_1, fabI_2. Alternatively: Hexadecanoyl-[acp] + NADP+ <=> trans-Hexadec-2-enoyl-[acp] + NADPH + H+ (R04970, EC 1.3.1.10). Catalysed by enoyl-[acyl-carrier protein] reductase I: fabI_1, fabI_2.

[Fatty acid biosynthesis, initiation (module M00082, complete in this genome)]
1. Acetyl-CoA <=> Malonyl-CoA. ATP + Acetyl-CoA + HCO3- <=> ADP + Orthophosphate + Malonyl-CoA (R00742, EC 6.4.1.2). Catalysed by acetyl-CoA carboxylase, biotin carboxylase subunit: accC (OSB_11780); acetyl-CoA carboxylase carboxyl transferase subunit alpha: accA_1 (OSB_06050), accA_2 (OSB_28810); acetyl-CoA carboxylase carboxyl transferase subunit beta: accD (OSB_01230); acetyl-CoA carboxylase biotin carboxyl carrier protein: accB (OSB_11790).
2. Malonyl-CoA => Malonyl-[acyl-carrier protein]. Malonyl-CoA + Acyl-carrier protein <=> CoA + Malonyl-[acyl-carrier protein] (R01626, EC 2.3.1.39). Catalysed by [acyl-carrier-protein] S-malonyltransferase: fabD (OSB_19630).
3. From the substrate of step 1: Acetyl-CoA => Acetyl-[acyl-carrier protein]. Reaction R01624. No gene is listed for this step.
4. Acetyl-[acyl-carrier protein] + Malonyl-[acyl-carrier protein] => Acetoacetyl-[acp]. Reaction R04355 (fabB, fabF_2), as in step 1 of module M00083.
* Alternative to steps 3-4: Acetyl-CoA + Malonyl-[acyl-carrier protein] => Acetoacetyl-[acp]. Acetyl-CoA + Malonyl-[acyl-carrier protein] <=> Acetoacetyl-[acp] + CoA + CO2 (R10707, EC 2.3.1.180). Catalysed by 3-oxoacyl-[acyl-carrier-protein] synthase III: fabH_1 (OSB_18630).

[Further reactions]
* Acyl-[acyl-carrier protein] + Malonyl-[acyl-carrier protein] => 3-Oxoacyl-[acyl-carrier protein]. Acyl-[acyl-carrier protein] + Malonyl-[acyl-carrier protein] <=> 3-Oxoacyl-[acyl-carrier protein] + CO2 + Acyl-carrier protein (R02768, EC 2.3.1.179, 2.3.1.41). Catalysed by 3-oxoacyl-[acyl-carrier-protein] synthase I: fabB; 3-oxoacyl-[acyl-carrier-protein] synthase II: fabF_2.
* 3-Oxoacyl-[acyl-carrier protein] <=> (3R)-3-Hydroxyacyl-[acyl-carrier protein]. (3R)-3-Hydroxyacyl-[acyl-carrier protein] + NADP+ <=> 3-Oxoacyl-[acyl-carrier protein] + NADPH + H+ (R02767, EC 1.1.1.100). Catalysed by 3-oxoacyl-[acyl-carrier protein] reductase: fabG_1, fabG_2, ycdF_2, fabG_3.
* (3R)-3-Hydroxyacyl-[acyl-carrier protein] <=> trans-2,3-Dehydroacyl-[acyl-carrier protein]. (3R)-3-Hydroxyacyl-[acyl-carrier protein] <=> trans-2,3-Dehydroacyl-[acyl-carrier protein] + H2O (R10208, EC 4.2.1.59). Catalysed by 3-hydroxyacyl-[acyl-carrier protein] dehydratase / trans-2-decenoyl-[acyl-carrier protein] isomerase: fabA; 3-hydroxyacyl-[acyl-carrier-protein] dehydratase: fabZ.
* trans-2,3-Dehydroacyl-[acyl-carrier protein] <=> Acyl-[acyl-carrier protein]. Acyl-[acyl-carrier protein] + NAD+ <=> trans-2,3-Dehydroacyl-[acyl-carrier protein] + NADH + H+ (R01403, EC 1.3.1.9). Catalysed by enoyl-[acyl-carrier protein] reductase I: fabI_1, fabI_2.
* trans-2,3-Dehydroacyl-[acyl-carrier protein] <=> Acyl-[acyl-carrier protein]. Acyl-[acyl-carrier protein] + NADP+ <=> trans-2,3-Dehydroacyl-[acyl-carrier protein] + NADPH + H+ (R01404, EC 1.3.1.10). Catalysed by enoyl-[acyl-carrier protein] reductase I: fabI_1, fabI_2.
* Hexadecanoyl-[acp] + Malonyl-[acyl-carrier protein] => 3-Oxostearoyl-[acp]. Hexadecanoyl-[acp] + Malonyl-[acyl-carrier protein] <=> 3-Oxostearoyl-[acp] + Acyl-carrier protein + CO2 (R07762, EC 2.3.1.179, 2.3.1.41). Catalysed by 3-oxoacyl-[acyl-carrier-protein] synthase I: fabB; 3-oxoacyl-[acyl-carrier-protein] synthase II: fabF_2.
* 3-Oxostearoyl-[acp] <=> (3R)-3-Hydroxyoctadecanoyl-[acyl-carrier protein]. 3-Oxostearoyl-[acp] + NADPH + H+ <=> (3R)-3-Hydroxyoctadecanoyl-[acyl-carrier protein] + NADP+ (R07763, EC 1.1.1.100). Catalysed by 3-oxoacyl-[acyl-carrier protein] reductase: fabG_1, fabG_2, ycdF_2, fabG_3.
* (3R)-3-Hydroxyoctadecanoyl-[acyl-carrier protein] <=> (2E)-Octadecenoyl-[acp]. (3R)-3-Hydroxyoctadecanoyl-[acyl-carrier protein] <=> (2E)-Octadecenoyl-[acp] + H2O (R07764, EC 2.3.1.-, 4.2.1.-). Catalysed by 3-hydroxyacyl-[acyl-carrier-protein] dehydratase: fabZ.
* (2E)-Octadecenoyl-[acp] <=> Octadecanoyl-[acyl-carrier protein]. (2E)-Octadecenoyl-[acp] + NADH + H+ <=> Octadecanoyl-[acyl-carrier protein] + NAD+ (R07765, EC 1.3.1.9). Catalysed by enoyl-[acyl-carrier protein] reductase I: fabI_1, fabI_2.
* trans-Dec-2-enoyl-[acp] <=> cis-Dec-3-enoyl-[acp] (R07639, EC 5.3.3.14). Catalysed by 3-hydroxyacyl-[acyl-carrier protein] dehydratase / trans-2-decenoyl-[acyl-carrier protein] isomerase: fabA.

[Other genes on the map]
* acpP_1 (OSB_13640): Acyl carrier protein [K02078]
* acpP_2 (OSB_19600): Acyl carrier protein [K02078]

[Compounds on the reference map, across all species]
Acetyl-CoA; Malonyl-CoA; Palmitoyl-CoA; Acyl-[acyl-carrier protein]; Acyl-carrier protein; Hexadecanoic acid; Malonate; Long-chain fatty acid; 3-Oxoacyl-[acyl-carrier protein]; trans-2,3-Dehydroacyl-[acyl-carrier protein]; (9Z)-Octadecenoic acid; Oleoyl-[acyl-carrier protein]; Malonyl-[acyl-carrier protein]; (3R)-3-Hydroxyacyl-[acyl-carrier protein]; Octadecanoic acid; Decanoic acid; Dodecanoic acid; Long-chain acyl-CoA; Acetyl-[acyl-carrier protein]; Octadecanoyl-[acyl-carrier protein]; cis-Dec-3-enoyl-[acp]; But-2-enoyl-[acyl-carrier protein]; (3R)-3-Hydroxybutanoyl-[acyl-carrier protein]; (3R)-3-Hydroxydecanoyl-[acyl-carrier protein]; (3R)-3-Hydroxyoctanoyl-[acyl-carrier protein]; (3R)-3-Hydroxypalmitoyl-[acyl-carrier protein]; (3R)-3-Hydroxytetradecanoyl-[acyl-carrier protein]; Dodecanoyl-[acyl-carrier protein]; Acetoacetyl-[acp]; Butyryl-[acp]; 3-Oxohexanoyl-[acp]; (3R)-3-Hydroxyhexanoyl-[acyl-carrier protein]; trans-Hex-2-enoyl-[acp]; Hexanoyl-[acp]; 3-Oxooctanoyl-[acp]; trans-Oct-2-enoyl-[acp]; Octanoyl-[acp]; 3-Oxodecanoyl-[acp]; trans-Dec-2-enoyl-[acp]; Decanoyl-[acp]; 3-Oxododecanoyl-[acp]; (3R)-3-Hydroxydodecanoyl-[acyl-carrier protein]; trans-Dodec-2-enoyl-[acp]; 3-Oxotetradecanoyl-[acp]; trans-Tetradec-2-enoyl-[acp]; Tetradecanoyl-[acp]; 3-Oxohexadecanoyl-[acp]; trans-Hexadec-2-enoyl-[acp]; Hexadecanoyl-[acp]; Octanoic acid; Tetradecanoic acid; (9Z)-Hexadecenoic acid; 3-Oxostearoyl-[acp]; (3R)-3-Hydroxyoctadecanoyl-[acyl-carrier protein]; (2E)-Octadecenoyl-[acp]; Hexadecenoyl-[acyl-carrier protein]; Long-chain acyl-[acyl-carrier protein]; n-7 Unsaturated acyl-[acyl-carrier protein]

[Modules complete in this genome]
* Fatty acid biosynthesis, initiation (M00082)
* Fatty acid biosynthesis, elongation (M00083)

[Related pathways]
* Citrate cycle (TCA cycle); Fatty acid degradation; Mycolic acid biosynthesis; beta-Alanine metabolism; Glycerolipid metabolism; Glycerophospholipid metabolism; Pyruvate metabolism; Lipoic acid metabolism
